# Coenzyme metabolism > prenylquinone biosynthesis > ubiquinone biosynthesis

Organism: Beta vulgaris subsp. vulgaris
Source: MapMan bin assignment (MapMan store resource 534)

Coenzyme metabolism > prenylquinone biosynthesis > ubiquinone biosynthesis > 4-hydroxybenzoate:polyprenyl diphosphate transferase (COQ2) (1):
bv7_165920_tjif

Coenzyme metabolism > prenylquinone biosynthesis > ubiquinone biosynthesis > hexaprenyldihydroxybenzoate O-methyltransferase (COQ3) (1):
bv9_210530_xsdo

Coenzyme metabolism > prenylquinone biosynthesis > ubiquinone biosynthesis > C-methyltransferase (COQ5) (2):
- bv6_144780_xrir
- bv9_209330_wtoq

Coenzyme metabolism > prenylquinone biosynthesis > ubiquinone biosynthesis > hydroxylase (COQ6) (1):
bv7_178180_woqd

Coenzyme metabolism > prenylquinone biosynthesis > ubiquinone biosynthesis > accessory protein activities (3):
- bv1_013590_ewnq
- bv6_136330_qazq
- bv8_190710_qkzy

Identifier: 7.8.3
Parent bin: Coenzyme metabolism > prenylquinone biosynthesis
Child terms with annotated genes: Coenzyme metabolism > prenylquinone biosynthesis > ubiquinone biosynthesis > 4-hydroxybenzoate:polyprenyl diphosphate transferase (COQ2) (1); Coenzyme metabolism > prenylquinone biosynthesis > ubiquinone biosynthesis > hexaprenyldihydroxybenzoate O-methyltransferase (COQ3) (1); Coenzyme metabolism > prenylquinone biosynthesis > ubiquinone biosynthesis > C-methyltransferase (COQ5) (2); Coenzyme metabolism > prenylquinone biosynthesis > ubiquinone biosynthesis > hydroxylase (COQ6) (1); Coenzyme metabolism > prenylquinone biosynthesis > ubiquinone biosynthesis > accessory protein activities (3)
